DTTP biosynthesis in Podilymbus podiceps

Class: Pyrimidine metabolism. Proteins placed by automatic annotation (unreviewed entries).

Member: thymidylate synthase (EC 2.1.1.45). Genes: Tyms (PODPOD_R09478, A0A7L0SLP8)
  dUMP + (6R)-5,10-methylene-5,6,7,8-tetrahydrofolate = 7,8-dihydrofolate + dTMP [RHEA:12104]
